One subsystem of EMBL GEMs Enterovibrio norvegicus DSM 15893, a genome-scale metabolic model of Enterovibrio norvegicus DSM 15893: 162 reactions and 165 genes.
The model file names no subsystems; reactions are grouped by the subsystem or pathway that their identifiers have in BiGG, VMH, KEGG or MetaCyc, so a group may be only a fragment of its pathway.

1. 4-amino-4-deoxychorismate synthase, EC 2.6.1.85
   Chorismate + L-Glutamine => 4-amino-4-deoxychorismate + L-Glutamate  (cytosol)
   Genes: WP_017017650.1 and pabB [WP_074928715_1]

2. 4-aminobenzoate synthase, EC 4.1.3.38
   4-amino-4-deoxychorismate => 4-Aminobenzoate + H+ + Pyruvate  (cytosol)
   Genes: pabC [WP_017010174_1] or mltG [WP_074925021_1]

3. Dihydropteroate synthase, EC 2.5.1.15
   4-Aminobenzoate + 6-hydroxymethyl-dihydropterin pyrophosphate => Dihydropteroate + Diphosphate  (cytosol)
   Genes: WP_017012547.1

4. Dihydrofolate synthase, EC 6.3.2.17
   ATP + Dihydropteroate + L-Glutamate => ADP + 7,8-Dihydrofolate + H+ + Phosphate  (cytosol)
   Genes: folC [WP_074926261_1]

5. Dihydrofolate reductase, EC 1.5.1.3
   7,8-Dihydrofolate + H+ + Nicotinamide adenine dinucleotide phosphate - reduced <=> Nicotinamide adenine dinucleotide phosphate + 5,6,7,8-Tetrahydrofolate  (cytosol)
   Genes: folM [WP_017009938_1] or folA [WP_017012159_1] or BM082_RS21090 [WP_017015193_1]

6. 1-deoxy-D-xylulose 5-phosphate synthase, EC 2.2.1.7
   Glyceraldehyde 3-phosphate + H+ + Pyruvate => CO2 + 1-deoxy-D-xylulose 5-phosphate  (cytosol)
   Genes: dxs [WP_017012630_1]

7. 1-deoxy-D-xylulose reductoisomerase, EC 1.1.1.267
   1-deoxy-D-xylulose 5-phosphate + H+ + Nicotinamide adenine dinucleotide phosphate - reduced => 2-C-methyl-D-erythritol 4-phosphate + Nicotinamide adenine dinucleotide phosphate  (cytosol)
   Genes: ispC [WP_074928535_1]

8. 2-C-methyl-D-erythritol 4-phosphate cytidylyltransferase, EC 2.7.7.60
   2-C-methyl-D-erythritol 4-phosphate + CTP + H+ => 4-(cytidine 5'-diphospho)-2-C-methyl-D-erythritol + Diphosphate  (cytosol)
   Genes: ispD [WP_017017972_1]

9. 4-(cytidine 5'-diphospho)-2-C-methyl-D-erythritol kinase, EC 2.7.1.148
   4-(cytidine 5'-diphospho)-2-C-methyl-D-erythritol + ATP => 2-phospho-4-(cytidine 5'-diphospho)-2-C-methyl-D-erythritol + ADP + H+  (cytosol)
   Genes: ispE [WP_017009049_1]

10. 2-C-methyl-D-erythritol 2,4-cyclodiphosphate synthase, EC 4.6.1.12
   2-phospho-4-(cytidine 5'-diphospho)-2-C-methyl-D-erythritol => 2-C-methyl-D-erythritol 2,4-cyclodiphosphate + CMP  (cytosol)
   Genes: ispF [WP_026024721_1]

11. 2C-methyl-D-erythritol 2,4 cyclodiphosphate dehydratase
   2-C-methyl-D-erythritol 2,4-cyclodiphosphate + Nicotinamide adenine dinucleotide - reduced => 1-hydroxy-2-methyl-2-(E)-butenyl 4-diphosphate + H2O + Nicotinamide adenine dinucleotide  (cytosol)
   Genes: ispG [WP_017008629_1]

12. 1-hydroxy-2-methyl-2-(E)-butenyl 4-diphosphate reductase (dmpp), EC 1.17.1.2
   H+ + 1-hydroxy-2-methyl-2-(E)-butenyl 4-diphosphate + Nicotinamide adenine dinucleotide - reduced => Dimethylallyl diphosphate + H2O + Nicotinamide adenine dinucleotide  (cytosol)
   Genes: ispH [WP_017008772_1] or rpsA [WP_017009645_1]

13. Dimethylallyltranstransferase, EC 2.5.1.1
   Dimethylallyl diphosphate + Isopentenyl diphosphate => Geranyl diphosphate + Diphosphate  (cytosol)
   Genes: ispA [WP_074926990_1]

14. Geranyltranstransferase, EC 2.5.1.10
   Geranyl diphosphate + Isopentenyl diphosphate => Farnesyl diphosphate + Diphosphate  (cytosol)
   Genes: ispA [WP_074926990_1]

15. Heme O synthase, EC 2.5.1.-
   Farnesyl diphosphate + H2O + Protoheme => Heme O + Diphosphate  (cytosol)
   Genes: cyoE [WP_074928088_1]

16. Octaprenyl pyrophosphate synthase, EC 2.5.1.90
   Farnesyl diphosphate + 5 Isopentenyl diphosphate => All-trans-Octaprenyl diphosphate + 5 Diphosphate  (cytosol)
   Genes: ispB [WP_017013370_1]

17. 1,4-dihydroxy-2-naphthoate octaprenyltransferase
   1,4-Dihydroxy-2-naphthoate + All-trans-Octaprenyl diphosphate => 2-Demethylmenaquinone 8 + CO2 + H+ + Diphosphate  (cytosol)
   Genes: WP_017013140.1

18. S-adenosylmethione:2-demethylmenaquinone methyltransferase
   2-Demethylmenaquinone 8 + S-Adenosyl-L-methionine => S-Adenosyl-L-homocysteine + H+ + Menaquinone 8  (cytosol)
   Genes: rraA [WP_017009569_1] or ubiE [WP_017010916_1]

19. L-aspartate oxidase
   L-Aspartate + Menaquinone 8 => H+ + Iminoaspartate + Menaquinol 8  (cytosol)
   Genes: nadB [WP_017011796_1]

20. Quinolinate synthase, EC 2.5.1.72
   Dihydroxyacetone phosphate + Iminoaspartate => 2 H2O + Phosphate + Quinolinate  (cytosol)
   Genes: nadA [WP_026025111_1]

21. Nicotinate-nucleotide diphosphorylase (carboxylating), EC 2.4.2.19
   2 H+ + 5-Phospho-alpha-D-ribose 1-diphosphate + Quinolinate => CO2 + Nicotinate D-ribonucleotide + Diphosphate  (cytosol)
   Genes: nadC [WP_074928459_1]

22. 1,4-dihydroxy-2-naphthoate octaprenyltransferase, EC 2.5.1.74
   1,4-Dihydroxy-2-naphthoate + H+ + All-trans-Octaprenyl diphosphate => 2-Demethylmenaquinol 8 + CO2 + Diphosphate  (cytosol)
   Genes: WP_017013140.1

23. S-adenosylmethione:2-demthylmenaquinole methyltransferase (menaquinone 8), EC 2.1.1.163
   2-Demethylmenaquinol 8 + S-Adenosyl-L-methionine => S-Adenosyl-L-homocysteine + H+ + Menaquinol 8  (cytosol)
   Genes: ubiE [WP_017010916_1]

24. Hydroxybenzoate octaprenyltransferase, EC 2.5.1.39
   4-Hydroxybenzoate + All-trans-Octaprenyl diphosphate => 3-Octaprenyl-4-hydroxybenzoate + Diphosphate  (cytosol)
   Genes: ubiA [WP_017013100_1]

25. Octaprenyl-hydroxybenzoate decarboxylase, EC 4.1.1.98
   3-Octaprenyl-4-hydroxybenzoate + H+ => 2-Octaprenylphenol + CO2  (cytosol)
   Genes: ubiD [WP_017013081_1]

26. 2-Octaprenylphenol hydroxylase
   2-Octaprenylphenol + 0.5 O2 => 2-Octaprenyl-6-hydroxyphenol  (cytosol)
   Genes: ubiB [WP_017013244_1]

27. Undecaprenyl diphosphate synthase, EC 2.5.1, 2.5.1.31, 2.5.1.
   Farnesyl diphosphate + 8 Isopentenyl diphosphate => 8 Diphosphate + Undecaprenyl diphosphate  (cytosol)
   Genes: BM082_RS21300 [WP_026024577_1]

28. Isopentenyl-diphosphate D-isomerase, EC 5.3.3.2
   Isopentenyl diphosphate <=> Dimethylallyl diphosphate  (cytosol)
   Genes: idi [WP_017008659_1]

29. 1-hydroxy-2-methyl-2-(E)-butenyl 4-diphosphate reductase (ipdp), EC 1.17.1.2
   H+ + 1-hydroxy-2-methyl-2-(E)-butenyl 4-diphosphate + Nicotinamide adenine dinucleotide - reduced => H2O + Isopentenyl diphosphate + Nicotinamide adenine dinucleotide  (cytosol)
   Genes: ispH [WP_017008772_1] or rpsA [WP_017009645_1]

30. 2C-methyl-D-erythritol 2,4 cyclodiphosphate dehydratase
   2-C-methyl-D-erythritol 2,4-cyclodiphosphate + 2 Flavodoxin reduced + H+ => 2 Flavodoxin semi oxidized + 1-hydroxy-2-methyl-2-(E)-butenyl 4-diphosphate + H2O  (cytosol)
   Genes: (ispG [WP_017008629_1] and fldA [WP_017008817_1]) or (ispG [WP_017008629_1] and fldB [WP_017013282_1])

31. Pyridoxine 5'-phosphate synthase
   1-deoxy-D-xylulose 5-phosphate + Nicotinamide adenine dinucleotide + O-Phospho-4-hydroxy-L-threonine => CO2 + H+ + 2 H2O + Nicotinamide adenine dinucleotide - reduced + Pyridoxine 5'-phosphate + Phosphate  (cytosol)
   Genes: BM082_RS04550 [WP_017013684_1] or (pdxA [WP_074927969_1] and pdxJ [WP_074928147_1])

32. Pyridoxine 5'-phosphate oxidase, EC 1.4.3.5
   O2 + Pyridoxine 5'-phosphate => Hydrogen peroxide + Pyridoxal 5'-phosphate  (cytosol)
   Genes: pdxH [WP_074928291_1]

33. D-alanine transaminase
   D-Alanine + Pyridoxal 5'-phosphate => Pyridoxamine 5'-phosphate + Pyruvate  (cytosol)
   Genes: ltaE [WP_017008285_1] or glyA [WP_017011357_1] or (ltaE [WP_017008285_1] and glyA [WP_017011357_1])

34. Pyridoxamine 5'-phosphate oxidase, EC 1.4.3.5
   H2O + O2 + Pyridoxamine 5'-phosphate => Hydrogen peroxide + Ammonium + Pyridoxal 5'-phosphate  (cytosol)
   Genes: pdxH [WP_074928291_1]

35. Alanine transaminase
   L-Alanine + Pyridoxal 5'-phosphate => Pyridoxamine 5'-phosphate + Pyruvate  (cytosol)
   Genes: ltaE [WP_017008285_1] or glyA [WP_017011357_1] or (ltaE [WP_017008285_1] and glyA [WP_017011357_1])

36. Thiazole phosphate synthesis
   ATP + L-Cysteine + 1-deoxy-D-xylulose 5-phosphate + L-Tyrosine => 4-Methyl-5-(2-phosphoethyl)-thiazole + L-Alanine + AMP + CO2 + H+ + H2O + Diphosphate + 4-Hydroxy-benzyl alcohol  (cytosol)
   Genes: thiL [WP_017011351_1] or (BM082_RS11565 [WP_017011343_1] and thiI [WP_026024687_1] and BM082_RS13185 [WP_074927248_1] and BM082_RS13195 [WP_074927250_1] and thiH [WP_074927253_1]) or (thiS [WP_017013239_1] and BM082_RS19250 [WP_017016683_1] and thiI [WP_026024687_1] and BM082_RS13185 [WP_074927248_1] and BM082_RS13195 [WP_074927250_1] and thiH [WP_074927253_1])

37. Thiamine-phosphate diphosphorylase, EC 2.5.1.3
   2-Methyl-4-amino-5-hydroxymethylpyrimidine diphosphate + 4-Methyl-5-(2-phosphoethyl)-thiazole + H+ => Diphosphate + Thiamin monophosphate  (cytosol)
   Genes: thiE [WP_017008310_1] or thiE [WP_074927362_1] or thiD [WP_074927366_1]

38. Thiamine-phosphate kinase, EC 2.7.4.16
   ATP + Thiamin monophosphate => ADP + Thiamine diphosphate  (cytosol)
   Genes: thiL [WP_017011351_1] or thiI [WP_026024687_1]

39. 2-oxoglutarate decarboxylase, EC 4.1.1.71
   2-Oxoglutarate + H+ + Thiamine diphosphate => CO2 + Succinate semialdehyde-thiamin diphosphate anion  (cytosol)
   Genes: menD [WP_074926393_1]

40. 2-succinyl-6-hydroxy-2,4-cyclohexadiene 1-carboxylate synthase
   Isochorismate + Succinate semialdehyde-thiamin diphosphate anion => 2-Succinyl-6-hydroxy-2,4-cyclohexadiene-1-carboxylate + Pyruvate + Thiamine diphosphate  (cytosol)
   Genes: menD [WP_074926393_1]

41. O-succinylbenzoate-CoA synthase, EC 4.2.1.113
   2-Succinyl-6-hydroxy-2,4-cyclohexadiene-1-carboxylate => H2O + O-Succinylbenzoate  (cytosol)
   Genes: menC [WP_074926404_1]

42. O-succinylbenzoate-CoA ligase, EC 6.2.1.26
   ATP + Coenzyme A + O-Succinylbenzoate => AMP + Diphosphate + O-Succinylbenzoyl-CoA  (cytosol)
   Genes: WP_074926406.1

43. 1,4-dihydroxy-2-napthoyl-CoA synthase
   H+ + O-Succinylbenzoyl-CoA => 1,4-dihydroxy-2-napthoyl-CoA + H2O  (cytosol)
   Genes: menB [WP_074926400_1]

44. 1,4-dihydroxy-2-napthoyl-CoA thioesterase
   1,4-dihydroxy-2-napthoyl-CoA + H2O => Coenzyme A + 1,4-Dihydroxy-2-naphthoate + H+  (cytosol)
   Genes: ybgC [WP_074927565_1]

45. Naphthoate synthase, EC 4.1.3.36
   O-Succinylbenzoyl-CoA => Coenzyme A + 1,4-Dihydroxy-2-naphthoate  (cytosol)
   Genes: BM082_RS20105 [WP_017009698_1] or menB [WP_074926400_1]

46. Thiazole phosphate synthesis
   ATP + Dehydroglycine + 1-deoxy-D-xylulose 5-phosphate + H+ + IscS with bound sulfur + Nicotinamide adenine dinucleotide phosphate - reduced => 4-Methyl-5-(2-phosphoethyl)-thiazole + AMP + CO2 + 2 H2O + IscS sulfur acceptor protein + Nicotinamide adenine dinucleotide phosphate + Diphosphate  (cytosol)

47. ISC Cysteine desulfuration
   L-Cysteine + IscS sulfur acceptor protein => L-Alanine + IscS with bound sulfur  (cytosol)
   Genes: BM082_RS19250 [WP_017016683_1]

48. ISC [2Fe-2S] regeneration
   [2Fe-1S] desulfurated iron-sulfur cluster + IscS with bound sulfur + IscU scaffold protein => 4 H+ + IscS sulfur acceptor protein + IscU with bound [2Fe-2S] cluster  (cytosol)
   Genes: iscU [WP_017008618_1] and BM082_RS19250 [WP_017016683_1]

49. ISC [2Fe-2S] Synthesis II
   Flavin adenine dinucleotide reduced + 2 Fe2+ + 2 IscS with bound sulfur + IscU with bound [2Fe-2S] cluster => Flavin adenine dinucleotide oxidized + 6 H+ + 2 IscS sulfur acceptor protein + IscU with two bound [2Fe-2S] clusters  (cytosol)
   Genes: iscU [WP_017008618_1] and cyaY [WP_017011883_1] and BM082_RS19250 [WP_017016683_1]

50. ISC [4Fe-4S] Reduction
   Flavin adenine dinucleotide reduced + 2 H+ + IscU with two bound [2Fe-2S] clusters => Flavin adenine dinucleotide oxidized + IscU with bound [4Fe-4S] cluster  (cytosol)
   Genes: iscU [WP_017008618_1]

51. ISC [4Fe-4S] Transfer
   4 H+ + IscU with bound [4Fe-4S] cluster => [4Fe-4S] iron-sulfur cluster + IscU scaffold protein  (cytosol)
   Genes: iscU [WP_017008618_1] and iscA [WP_017008619_1]

52. Lipoate synthase
   [4Fe-4S] iron-sulfur cluster + 2 S-Adenosyl-L-methionine + H+ + Nicotinamide adenine dinucleotide + Octanoate (protein bound) => [2Fe-2S] iron-sulfur cluster + 2 5'-Deoxyadenosine + 2 Fe2+ + Lipoate (protein bound) + 2 L-Methionine + Nicotinamide adenine dinucleotide - reduced  (cytosol)
   Genes: lipA [WP_017011314_1]

53. Biotin synthase
   [2Fe-2S] iron-sulfur cluster + S-Adenosyl-L-methionine + Dethiobiotin => [2Fe-1S] desulfurated iron-sulfur cluster + Biotin + 5'-Deoxyadenosine + H+ + L-Methionine  (cytosol)
   Genes: bioB [WP_026024724_1]

54. Biotin synthase, EC 2.8.1.6
   Dethiobiotin + 2 Sulfur <=> Biotin + Hydrogen sulfide  (cytosol)

55. 5'-deoxyadenosine nuclosidase
   5'-Deoxyadenosine + H2O => 5'-deoxyribose + Adenine  (cytosol)
   Genes: mtnN [WP_074926656_1]

56. Ferrochelatase, EC 4.99.1.1
   Fe2+ + Protoporphyrin => 2 H+ + Protoheme  (cytosol)
   Genes: hemH [WP_074928568_1]

57. Sirohydrochlorin ferrochelatase, EC 4.99.1.4
   Fe2+ + Sirohydrochlorin => 3 H+ + Siroheme  (cytosol)
   Genes: cysG [WP_017011207_1]

58. ISC [2Fe-2S] Transfer
   4 H+ + IscU with bound [2Fe-2S] cluster => [2Fe-2S] iron-sulfur cluster + IscU scaffold protein  (cytosol)
   Genes: iscU [WP_017008618_1] and iscA [WP_017008619_1]

59. MoaD sulfuration (nadh, assumed)
   IscS with bound sulfur + MoaD Protein with bound AMP + Nicotinamide adenine dinucleotide - reduced => AMP + IscS sulfur acceptor protein + MoaD Protein with thiocarboxylate + Nicotinamide adenine dinucleotide  (cytosol)
   Genes: moaD [WP_017012809_1] and BM082_RS19250 [WP_017016683_1]

60. Molybdopterin synthase
   Cyclic pyranopterin monophosphate + Cu2+ + 2 MoaD Protein with thiocarboxylate => 5 H+ + 2 MoaD Protein with carboxylate + Molybdopterin  (cytosol)
   Genes: moaD [WP_017012809_1] and moaE [WP_017012810_1]

61. Molybdopterin synthase sulfurylase
   ATP + H+ + MoaD Protein with carboxylate => MoaD Protein with bound AMP + Diphosphate  (cytosol)
   Genes: moeB [WP_074925090_1]

62. Molybdopterin adenylyltransferase, EC 2.7.7.75
   ATP + H+ + Molybdopterin => Adenylated molybdopterin + Diphosphate  (cytosol)
   Genes: moaB [WP_017010079_1]

63. Bis-molybdenum cofactor synthase
   Molybdenum cofactor + Adenylated molybdopterin => AMP + Bis-molybdenum cofactor + Cu2+  (cytosol)
   Genes: moeA [WP_074925092_1]

64. Bis-molybdopterin guanine dinucleotide synthase (single GDP)
   Bis-molybdenum cofactor + GTP + H+ => Bis-molybdopterin mono-guanine dinucleotide + Diphosphate  (cytosol)
   Genes: mobB [WP_074925749_1] or BM082_RS12885 [WP_074927200_1] or mobA [WP_074927212_1] or (mobB [WP_074925749_1] and mobA [WP_074927212_1])

65. Bis-molybdopterin guanine dinucleotide synthase
   Bis-molybdopterin mono-guanine dinucleotide + GTP + H+ => Bis-molybdopterin guanine dinucleotide + Diphosphate  (cytosol)
   Genes: mobB [WP_074925749_1] or BM082_RS12885 [WP_074927200_1] or mobA [WP_074927212_1] or (mobB [WP_074925749_1] and mobA [WP_074927212_1])

66. Molybdenum cofactor synthase
   2 H+ + Molybdate + Adenylated molybdopterin => AMP + Cu2+ + H2O + Molybdenum cofactor  (cytosol)
   Genes: moeA [WP_074925092_1]

67. Gamma-glutamylcysteine synthetase, EC 6.3.2.2
   ATP + L-Cysteine + L-Glutamate => ADP + Gamma-L-Glutamyl-L-cysteine + H+ + Phosphate  (cytosol)
   Genes: gshA [WP_074924804_1] or WP_074927930.1

68. Glutathione synthetase, EC 6.3.2.3
   ATP + Gamma-L-Glutamyl-L-cysteine + Glycine => ADP + Reduced glutathione + H+ + Phosphate  (cytosol)
   Genes: WP_074924806.1 or gshB [WP_074928780_1]

69. Formaldehyde glutathione ligase (spontaneous), EC 4.4.1.22
   Formaldehyde + Reduced glutathione <=> Hydroxymethylglutathione  (cytosol)
   Genes: none (spontaneous)

70. Formaldehyde dehydrogenase, EC 1.1.1, 1.1.1.284
   Hydroxymethylglutathione + Nicotinamide adenine dinucleotide <=> S-Formylglutathione + H+ + Nicotinamide adenine dinucleotide - reduced  (cytosol)
   Genes: BM082_RS11685 [WP_017011368_1] or BM082_RS03670 [WP_017015246_1]

71. S-Formylglutathione hydralase, EC 3.1.2.12
   S-Formylglutathione + H2O => Formate + Reduced glutathione + H+  (cytosol)
   Genes: BM082_RS00300 [WP_074924801_1] or fghA [WP_074926996_1]

72. Glutathione oxidoreductase, EC 1.8.1.7
   Oxidized glutathione + H+ + Nicotinamide adenine dinucleotide phosphate - reduced <=> 2 Reduced glutathione + Nicotinamide adenine dinucleotide phosphate  (cytosol)
   Genes: gorA [WP_074928775_1]

73. Glutamyl-tRNA synthetase, EC 6.1.1.24
   ATP + L-Glutamate + TRNA (Glu) => AMP + L-Glutamyl-tRNA(Glu) + Diphosphate  (cytosol)
   Genes: gltX [WP_074927799_1]

74. Glutamyl-tRNA reductase, EC 1.2.1.70
   L-Glutamyl-tRNA(Glu) + H+ + Nicotinamide adenine dinucleotide phosphate - reduced => L-Glutamate 1-semialdehyde + Nicotinamide adenine dinucleotide phosphate + TRNA (Glu)  (cytosol)
   Genes: hemA [WP_017009047_1]

75. Glutamate-1-semialdehyde aminotransferase, EC 5.4.3.8
   L-Glutamate 1-semialdehyde <=> 5-Amino-4-oxopentanoate  (cytosol)
   Genes: hemL [WP_017012317_1]

76. Porphobilinogen synthase, EC 4.2.1.24
   2 5-Amino-4-oxopentanoate => H+ + 2 H2O + Porphobilinogen  (cytosol)
   Genes: hemB [WP_017010925_1]

77. Hydroxymethylbilane synthase, EC 4.3.1.8
   H2O + 4 Porphobilinogen => Hydroxymethylbilane + 4 Ammonium  (cytosol)
   Genes: hemC [WP_017011881_1]

78. Uroporphyrinogen-III synthase, EC 4.2.1.75
   Hydroxymethylbilane => H2O + Uroporphyrinogen III  (cytosol)
   Genes: BM082_RS13300 [WP_017011880_1]

79. Uroporphyrinogen methyltransferase, EC 2.1.1.107
   2 S-Adenosyl-L-methionine + Uroporphyrinogen III => 2 S-Adenosyl-L-homocysteine + Dihydrosirohydrochlorin + H+  (cytosol)
   Genes: cysG [WP_017011207_1] or BM082_RS13295 [WP_074927271_1]

80. Sirohydrochlorin dehydrogenase (NAD), EC 1.3.1.76
   Dihydrosirohydrochlorin + Nicotinamide adenine dinucleotide => H+ + Nicotinamide adenine dinucleotide - reduced + Sirohydrochlorin  (cytosol)
   Genes: cysG [WP_017011207_1]

81. Uroporphyrinogen decarboxylase (uroporphyrinogen III), EC 4.1.1.37
   4 H+ + Uroporphyrinogen III => 4 CO2 + Coproporphyrinogen III  (cytosol)
   Genes: hemE [WP_074928072_1]

82. Coproporphyrinogen oxidase (O2 required), EC 1.3.3.3
   Coproporphyrinogen III + 2 H+ + O2 => 2 CO2 + 2 H2O + Protoporphyrinogen IX  (cytosol)
   Genes: hutW [WP_074926916_1] or hemF [WP_074928972_1]

83. Protoporphyrinogen oxidase (aerobic), EC 1.3.3.4
   1.5 O2 + Protoporphyrinogen IX => 3 H2O + Protoporphyrin  (cytosol)
   Genes: hemG [WP_017010560_1] or prmC [WP_074927761_1] or BM082_RS23570 [WP_074928857_1]

84. Protoporphyrinogen oxidase (anaerobic), EC 1.3.3.4
   3 Fumarate + Protoporphyrinogen IX => Protoporphyrin + 3 Succinate  (cytosol)
   Genes: hemG [WP_017010560_1]

85. Oxygen Independent coproporphyrinogen-III oxidase, EC 1.3.99.22
   2 S-Adenosyl-L-methionine + Coproporphyrinogen III => 2 CO2 + 2 5'-Deoxyadenosine + 2 L-Methionine + Protoporphyrinogen IX  (cytosol)
   Genes: hemW [WP_017012206_1] or hemN [WP_017013265_1]

86. O-Phospho-4-hydroxy-L-threonine:2-oxoglutarate aminotransferase, EC 2.6.1.52
   L-Glutamate + 2-Oxo-3-hydroxy-4-phosphobutanoate <=> 2-Oxoglutarate + O-Phospho-4-hydroxy-L-threonine  (cytosol)
   Genes: serC [WP_074926051_1]

87. 2-succinyl-5-enolpyruvyl-6-hydroxy-3-cyclohexene-1-carboxylate synthase, EC 2.2.1.9
   2-Oxoglutarate + H+ + Isochorismate => 2-succinyl-5-enolpyruvyl-6-hydroxy-3-cyclohexene-1-carboxylate + CO2  (cytosol)
   Genes: menD [WP_074926393_1]

88. 2-succinyl-6-hydroxy-2,4-cyclohexadiene 1-carboxylate synthase, EC 4.2.99.20
   2-succinyl-5-enolpyruvyl-6-hydroxy-3-cyclohexene-1-carboxylate => 2-Succinyl-6-hydroxy-2,4-cyclohexadiene-1-carboxylate + Pyruvate  (cytosol)
   Genes: menH [WP_074926397_1]

89. 4-Hydroxy-L-threonine synthase, EC 4.2.3.1
   H2O + O-Phospho-4-hydroxy-L-threonine => 4-Hydroxy-L-threonine + Phosphate  (cytosol)
   Genes: thrC [WP_074926636_1]

90. 4-Hydroxy-L-threonine kinase, EC 2.7.1
   4-Hydroxy-L-threonine + ATP => ADP + H+ + O-Phospho-4-hydroxy-L-threonine  (cytosol)
   Genes: thrB [WP_017013232_1]

91. 4-amino-2-methyl-5-phosphomethylpyrimidine synthetase
   5-amino-1-(5-phospho-D-ribosyl)imidazole + H2O => 4-Amino-2-methyl-5-phosphomethylpyrimidine + 2 Formate + 4 H+  (cytosol)
   Genes: thiC [WP_074927245_1]

92. Phosphomethylpyrimidine kinase, EC 2.7.4.7
   4-Amino-2-methyl-5-phosphomethylpyrimidine + ATP => 2-Methyl-4-amino-5-hydroxymethylpyrimidine diphosphate + ADP  (cytosol)
   Genes: thiD [WP_074927366_1]

93. 4-amino-2-methyl-5-phosphomethylpyrimidine synthetase
   5-amino-1-(5-phospho-D-ribosyl)imidazole + H2O + Nicotinamide adenine dinucleotide => 4-Amino-2-methyl-5-phosphomethylpyrimidine + 2 Formate + 3 H+ + Nicotinamide adenine dinucleotide - reduced  (cytosol)
   Genes: thiC [WP_074927245_1]

94. Aspartate 1-decarboxylase, EC 4.1.1.15
   L-Aspartate + H+ => Beta-Alanine + CO2  (cytosol)
   Genes: panP [WP_074928412_1]

95. Pantothenate synthase, EC 6.3.2.1
   Beta-Alanine + ATP + (R)-Pantoate => AMP + H+ + (R)-Pantothenate + Diphosphate  (cytosol)
   Genes: panC [WP_074928847_1]

96. Pantothenate kinase, EC 2.7.1.33
   ATP + (R)-Pantothenate => D-4'-Phosphopantothenate + ADP + H+  (cytosol)
   Genes: coaA [WP_026024780_1]

97. Phosphopantothenate-cysteine ligase, EC 6.3.2.5
   D-4'-Phosphopantothenate + CTP + L-Cysteine => N-((R)-4-Phosphopantothenoyl)-L-cysteine + CMP + H+ + Diphosphate  (cytosol)
   Genes: WP_017016765.1

98. Phosphopantothenoylcysteine decarboxylase, EC 4.1.1.36
   N-((R)-4-Phosphopantothenoyl)-L-cysteine + H+ => CO2 + Pantetheine 4'-phosphate  (cytosol)
   Genes: WP_017016765.1

99. Pantetheine-phosphate adenylyltransferase, EC 2.7.7.3
   ATP + H+ + Pantetheine 4'-phosphate => Dephospho-CoA + Diphosphate  (cytosol)
   Genes: coaD [WP_017016767_1]

100. Dephospho-CoA kinase, EC 2.7.1.24
   ATP + Dephospho-CoA => ADP + Coenzyme A + H+  (cytosol)
   Genes: coaE [WP_017014328_1]

101. L-aspartate oxidase
   L-Aspartate + Ubiquinone-8 => H+ + Iminoaspartate + Ubiquinol-8  (cytosol)
   Genes: nadB [WP_017011796_1]

102. L-aspartate oxidase, EC 1.5.99
   L-Aspartate + Fumarate => H+ + Iminoaspartate + Succinate  (cytosol)
   Genes: nadB [WP_017011796_1]

103. L-aspartate oxidase, EC 1.4.3.16
   L-Aspartate + O2 => H+ + Hydrogen peroxide + Iminoaspartate  (cytosol)
   Genes: nadB [WP_017011796_1]

104. Biotin synthase (ala-L producing)
   L-Cysteine + Dethiobiotin => L-Alanine + Biotin + 2 H+  (cytosol)
   Genes: bioB [WP_026024724_1]

105. Biotin synthase, EC 2.8.1.6
   S-Adenosyl-L-methionine + Dethiobiotin + Sulfur => Biotin + 5'-Deoxyadenosine + H+ + L-Methionine  (cytosol)
   Genes: bioB [WP_026024724_1]

106. Cobinamide adenyltransferase, EC 2.5.1.17
   ATP + Cobinamide + H+ <=> Adenosyl cobinamide + Inorganic triphosphate  (cytosol)
   Genes: cobO [WP_017012829_1]

107. Cob(I)alamin adenosyltransferase, EC 2.5.1.17
   ATP + Cob(I)alamin + H+ <=> Adenosylcobalamin + Inorganic triphosphate  (cytosol)
   Genes: cobO [WP_017012829_1]

108. Cobinamide adenyltransferase
   ATP + Cobinamide + H2O => Adenosyl cobinamide + Phosphate + Diphosphate  (cytosol)
   Genes: cobO [WP_017012829_1]

109. Cob(I)alamin adenosyltransferase, EC 2.5.1.17
   ATP + Cob(I)alamin + H2O => Adenosylcobalamin + Phosphate + Diphosphate  (cytosol)
   Genes: cobO [WP_017012829_1]

110. Chorismate pyruvate lyase, EC 4.1.3.40
   Chorismate => 4-Hydroxybenzoate + Pyruvate  (cytosol)
   Genes: BM082_RS18420 [WP_017009488_1]

111. Cyclic pyranopterin monophosphate synthase, EC 4.1.99.18
   GTP + H2O => Cyclic pyranopterin monophosphate + Diphosphate  (cytosol)
   Genes: moaA [WP_017010080_1] and moaC [WP_074926129_1]

112. 3,4-Dihydroxy-2-butanone-4-phosphate synthase, EC 4.1.99.12
   D-Ribulose 5-phosphate => 3,4-dihydroxy-2-butanone 4-phosphate + Formate + H+  (cytosol)
   Genes: BM082_RS20405 [WP_017009437_1] or ribBA [WP_017011353_1] or ribB [WP_074925660_1]

113. Riboflavin synthase, EC 2.5.1.78
   4-(1-D-Ribitylamino)-5-aminouracil + 3,4-dihydroxy-2-butanone 4-phosphate => 6,7-Dimethyl-8-(1-D-ribityl)lumazine + 2 H2O + Phosphate  (cytosol)
   Genes: ribH [WP_016959723_1] or BM082_RS04445 [WP_017010314_1]

114. Riboflavin synthase, EC 2.5.1.9
   2 6,7-Dimethyl-8-(1-D-ribityl)lumazine => 4-(1-D-Ribitylamino)-5-aminouracil + Riboflavin  (cytosol)
   Genes: ribH [WP_016959723_1] or BM082_RS11625 [WP_017011354_1]

115. Flavin reductase, EC 1.5.1.41
   H+ + Nicotinamide adenine dinucleotide phosphate - reduced + Riboflavin => Nicotinamide adenine dinucleotide phosphate + Reduced riboflavin  (cytosol)
   Genes: fre [WP_017009457_1] or (cysI [WP_017011223_1] and BM082_RS14200 [WP_017011224_1])

116. Flavin reductase (NAD), EC 1.5.1.41
   H+ + Nicotinamide adenine dinucleotide - reduced + Riboflavin => Nicotinamide adenine dinucleotide + Reduced riboflavin  (cytosol)
   Genes: fre [WP_017009457_1]

117. Riboflavin kinase, EC 2.7.1.26
   ATP + Riboflavin => ADP + FMN + H+  (cytosol)

118. FMN adenylyltransferase, EC 2.7.7.2
   ATP + FMN + H+ => Flavin adenine dinucleotide oxidized + Diphosphate  (cytosol)

119. FMN reductase, EC 1.5.1.42
   FMN + H+ + Nicotinamide adenine dinucleotide - reduced => Reduced FMN + Nicotinamide adenine dinucleotide  (cytosol)
   Genes: fre [WP_017009457_1] or WP_074925251.1

120. FMN reductase, EC 1.5.1.39
   FMN + H+ + Nicotinamide adenine dinucleotide phosphate - reduced => Reduced FMN + Nicotinamide adenine dinucleotide phosphate  (cytosol)
   Genes: fre [WP_017009457_1] or (cysI [WP_017011223_1] and BM082_RS14200 [WP_017011224_1])

121. 1-Deoxy-D-xylulose kinase, EC 2.7.1
   ATP + 1-deoxy-D-xylulose => ADP + 1-deoxy-D-xylulose 5-phosphate + H+  (cytosol)
   Genes: xylB [WP_074926839_1]

122. Erythrose 4-phosphate dehydrogenase, EC 1.2.1.72
   D-Erythrose 4-phosphate + H2O + Nicotinamide adenine dinucleotide <=> 4-Phospho-D-erythronate + 2 H+ + Nicotinamide adenine dinucleotide - reduced  (cytosol)
   Genes: epd [WP_017011784_1] or gap [WP_017012080_1]

123. Erythronate 4-phosphate (4per) dehydrogenase, EC 1.1.1.290
   4-Phospho-D-erythronate + Nicotinamide adenine dinucleotide <=> H+ + Nicotinamide adenine dinucleotide - reduced + 2-Oxo-3-hydroxy-4-phosphobutanoate  (cytosol)
   Genes: BM082_RS07490 [WP_074926256_1]

124. FAD reductase, EC 1.5.1.45
   Flavin adenine dinucleotide oxidized + H+ + Nicotinamide adenine dinucleotide - reduced => Flavin adenine dinucleotide reduced + Nicotinamide adenine dinucleotide  (cytosol)
   Genes: fre [WP_017009457_1]

125. FAD reductase, EC 1.5.1.45
   Flavin adenine dinucleotide oxidized + H+ + Nicotinamide adenine dinucleotide phosphate - reduced => Flavin adenine dinucleotide reduced + Nicotinamide adenine dinucleotide phosphate  (cytosol)
   Genes: cysI [WP_017011223_1] and BM082_RS14200 [WP_017011224_1]

126. Fe(III) reduction
   Flavin adenine dinucleotide reduced + 2 Fe3+ => Flavin adenine dinucleotide oxidized + 2 Fe2+ + 2 H+  (cytosol)
   Genes: fre [WP_017009457_1]

127. GDP diphosphokinase, EC 2.7.6.5
   ATP + GDP => AMP + H+ + Guanosine 3',5'-bis(diphosphate)  (cytosol)
   Genes: relA [WP_017011830_1] or spoT [WP_017016764_1]

128. Guanosine-3',5'-bis(diphosphate) 3'-diphosphatase, EC 3.1.7.2
   H2O + Guanosine 3',5'-bis(diphosphate) => GDP + Diphosphate  (cytosol)
   Genes: spoT [WP_017016764_1]

129. GTP cyclohydrolase I, EC 3.5.4.16
   GTP + H2O => 2-Amino-4-hydroxy-6-(erythro-1,2,3-trihydroxypropyl)dihydropteridine triphosphate + Formate + H+  (cytosol)
   Genes: folE [WP_017009890_1]

130. Dihydroneopterin triphosphate pyrophosphatase, EC 3.6.1.67
   2-Amino-4-hydroxy-6-(erythro-1,2,3-trihydroxypropyl)dihydropteridine triphosphate + H2O => Dihydroneopterin monophosphate + H+ + Diphosphate  (cytosol)
   Genes: rppH [WP_017009117_1] or recQ [WP_017011967_1] or BM082_RS05025 [WP_017012437_1] or mutT [WP_017015888_1] or BM082_RS04845 [WP_074925515_1] or BM082_RS07850 [WP_074926428_1]

131. Dihydroneopterin monophosphate dephosphorylase, EC 3.6.1.-
   Dihydroneopterin monophosphate + H2O => Dihydroneopterin + Phosphate  (cytosol)
   Genes: rppH [WP_017009117_1] or recQ [WP_017011967_1] or BM082_RS04760 [WP_074925500_1] or BM082_RS04845 [WP_074925515_1]

132. Dihydroneopterin aldolase reversible, EC 4.1.2.25
   Dihydroneopterin <=> 6-hydroxymethyl dihydropterin + Glycolaldehyde  (cytosol)
   Genes: folB [WP_017011936_1]

133. 6-hydroxymethyl-dihydropterin pyrophosphokinase, EC 2.7.6.3
   6-hydroxymethyl dihydropterin + ATP => 6-hydroxymethyl-dihydropterin pyrophosphate + AMP + H+  (cytosol)
   Genes: folK [WP_017011935_1] or folK [WP_074928849_1]

134. GTP cyclohydrolase II (25drapp), EC 3.5.4.25
   GTP + 3 H2O => 2,5-Diamino-6-(ribosylamino)-4-(3H)-pyrimidinone 5'-phosphate + Formate + 2 H+ + Diphosphate  (cytosol)
   Genes: BM082_RS20405 [WP_017009437_1] or ribBA [WP_017011353_1]

135. Diaminohydroxyphosphoribosylaminopryrimidine deaminase (25drapp), EC 3.5.4.26
   2,5-Diamino-6-(ribosylamino)-4-(3H)-pyrimidinone 5'-phosphate + H+ + H2O => 5-Amino-6-(5'-phosphoribosylamino)uracil + Ammonium  (cytosol)
   Genes: ribD [WP_017011355_1]

136. 5-amino-6-(5-phosphoribosylamino)uracil reductase, EC 1.1.1.193
   5-Amino-6-(5'-phosphoribosylamino)uracil + H+ + Nicotinamide adenine dinucleotide phosphate - reduced => 5-Amino-6-(5'-phosphoribitylamino)uracil + Nicotinamide adenine dinucleotide phosphate  (cytosol)
   Genes: ribD [WP_017011355_1]

137. Pyrimidine phosphatase, EC 3.1.3.-
   5-Amino-6-(5'-phosphoribitylamino)uracil + H2O => 4-(1-D-Ribitylamino)-5-aminouracil + Phosphate  (cytosol)
   Genes: aceK [WP_017013231_1]

138. GTP diphosphokinase, EC 2.7.6.5
   ATP + GTP => AMP + Guanosine 3'-diphosphate 5'-triphosphate + H+  (cytosol)
   Genes: relA [WP_017011830_1] or BM082_RS10645 [WP_017016461_1]

139. Guanosine 3'-diphosphate 5'-triphosphate 3'-diphosphatase, EC 3.1.7.2
   Guanosine 3'-diphosphate 5'-triphosphate + H2O => GTP + Diphosphate  (cytosol)
   Genes: spoT [WP_017016764_1]

140. Guanosine-5'-triphosphate,3'-diphosphate diphosphatase, EC 3.6.1.40
   Guanosine 3'-diphosphate 5'-triphosphate + H2O => H+ + Phosphate + Guanosine 3',5'-bis(diphosphate)  (cytosol)
   Genes: ppx [WP_017012470_1] or gppA [WP_074928123_1]

141. Hydroxyethylthiazole kinase, EC 2.7.1.50
   4-Methyl-5-(2-hydroxyethyl)-thiazole + ATP => 4-Methyl-5-(2-phosphoethyl)-thiazole + ADP + H+  (cytosol)
   Genes: thiM [WP_074927364_1]

142. Hydroxymethylpyrimidine kinase (ATP), EC 2.7.1.49
   4-Amino-5-hydroxymethyl-2-methylpyrimidine + ATP => 4-Amino-2-methyl-5-phosphomethylpyrimidine + ADP + H+  (cytosol)
   Genes: cysZ [WP_017009309_1] or thiD [WP_074927366_1]

143. Isochorismate synthase, EC 5.4.4.2
   Chorismate <=> Isochorismate  (cytosol)
   Genes: BM082_RS07780 [WP_074926388_1]

144. Isochorismatase, EC 3.3.2.1
   H2O + Isochorismate => 2,3-Dihydro-2,3-dihydroxybenzoate + Pyruvate  (cytosol)
   Genes: BM082_RS15335 [WP_074927591_1]

145. 2,3-dihydro-2,3-dihydroxybenzoate dehydrogenase, EC 1.3.1.28
   2,3-Dihydro-2,3-dihydroxybenzoate + Nicotinamide adenine dinucleotide <=> 2,3-Dihydroxybenzoate + H+ + Nicotinamide adenine dinucleotide - reduced  (cytosol)

146. 2,3-dihydroxybenzoate adenylate synthase, EC 2.7.7.58
   2,3-Dihydroxybenzoate + ATP + H+ => (2,3-Dihydroxybenzoyl)adenylate + Diphosphate  (cytosol)
   Genes: BM082_RS21470 [WP_074928551_1]

147. Enterochelin synthase
   3 (2,3-Dihydroxybenzoyl)adenylate + 3 L-seryl-AMP => 6 AMP + Enterochelin + 9 H+  (cytosol)
   Genes: BM082_RS04900 [WP_017013636_1]

148. Enterochelin synthase
   3 (2,3-Dihydroxybenzoyl)adenylate + 3 L-seryl-AMP => 6 AMP + Enterochelin + 6 H+  (cytosol)
   Genes: BM082_RS04900 [WP_017013636_1]

149. Lipoyl(octanoyl) transferase
   H+ + Octanoyl-ACP (n-C8:0ACP) => Acyl carrier protein + Octanoate (protein bound)  (cytosol)
   Genes: lipB [WP_017011313_1]

150. 3-methyl-2-oxobutanoate hydroxymethyltransferase, EC 2.1.2.11
   3-Methyl-2-oxobutanoate + H2O + 5,10-Methylenetetrahydrofolate => 2-Dehydropantoate + 5,6,7,8-Tetrahydrofolate  (cytosol)
   Genes: panB [WP_017008349_1]

151. 2-dehydropantoate 2-reductase, EC 1.1.1.169
   2-Dehydropantoate + H+ + Nicotinamide adenine dinucleotide phosphate - reduced => Nicotinamide adenine dinucleotide phosphate + (R)-Pantoate  (cytosol)
   Genes: ilvC [WP_017010497_1] or BM082_RS11560 [WP_017011342_1]

152. NAD diphosphatase, EC 3.6.1.9
   H2O + Nicotinamide adenine dinucleotide => AMP + 2 H+ + NMN  (cytosol)
   Genes: ligA [WP_074927802_1] or nudC [WP_074928078_1]

153. Nicotinamide-nucleotide adenylyltransferase, EC 2.7.7.18
   ATP + H+ + NMN => Nicotinamide adenine dinucleotide + Diphosphate  (cytosol)
   Genes: BM082_RS10655 [WP_017015594_1]

154. NAD kinase, EC 2.7.1.23
   ATP + Nicotinamide adenine dinucleotide => ADP + H+ + Nicotinamide adenine dinucleotide phosphate  (cytosol)
   Genes: nadK [WP_017013349_1]

155. NAD synthase (nh3), EC 6.3.1.5
   ATP + Deamino-NAD+ + Ammonium => AMP + H+ + Nicotinamide adenine dinucleotide + Diphosphate  (cytosol)
   Genes: nadE [WP_017007931_1] or BM082_RS02965 [WP_017017079_1]

156. Nmn hydrolysis, EC 3.1.3.5
   H2O + NMN => Phosphate + N Ribosylnicotinamide C11H15N2O5  (extracellular space)
   Genes: cysI [WP_017011223_1] or queD [WP_017011915_1]

157. Nicotinamidase, EC 3.5.1.19
   H2O + Nicotinamide => Nicotinate + Ammonium  (cytosol)
   Genes: BM082_RS24165 [WP_017014309_1]

158. Nicotinic acid mononucleotide pyrophosphorylase, EC 6.3.4.21
   ATP + H2O + Nicotinate + 5-Phospho-alpha-D-ribose 1-diphosphate => ADP + Nicotinate D-ribonucleotide + Phosphate + Diphosphate  (cytosol)
   Genes: pncB [WP_017007598_1]

159. Octanoate non-lipoylated apo domain ligase
   ATP + H+ + Octanoate (n-C8:0) => AMP + Octanoate (protein bound) + Diphosphate  (cytosol)
   Genes: BM082_RS15770 [WP_017007837_1]

160. (L-seryl)adenylate synthase
   ATP + H+ + L-Serine <=> Diphosphate + L-seryl-AMP  (cytosol)
   Genes: BM082_RS02690 [WP_074925175_1] or BM082_RS22035 [WP_074928635_1] or BM082_RS22045 [WP_074928639_1]

161. Thiamine kinase, EC 2.7.1.89
   ATP + Thiamin => ADP + H+ + Thiamin monophosphate  (cytosol)
   Genes: WP_074927094.1

162. Tyrosine lyase, EC 4.1.99.19
   S-Adenosyl-L-methionine + Nicotinamide adenine dinucleotide phosphate - reduced + L-Tyrosine => P-Cresol + 5'-Deoxyadenosine + Dehydroglycine + H+ + L-Methionine + Nicotinamide adenine dinucleotide phosphate  (cytosol)
   Genes: BM082_RS13195 [WP_074927250_1]

Genes: thrB, thrC, mtnN, pabC, mltG, WP_017017650.1, pabB, ltaE, glyA, ubiE, rraA, thiC, ribD, panP, nadB, moeA, mobB, BM082_RS12885, mobA, bioB, cobO, ispE, BM082_RS18420, moaA, moaC, hutW, hemF, hemW, hemN, BM082_RS20405, ribBA, ribB, BM082_RS21470, folM, folA, BM082_RS21090, folC, WP_017013140.1, menB, ybgC, folB, WP_017012547.1, ispA, ispH, rpsA, rppH, recQ, BM082_RS04760, BM082_RS04845, BM082_RS05025, mutT, BM082_RS07850, coaE, ilvC, BM082_RS11560, ispC, dxs, xylB, epd, gap, BM082_RS04900, fre, cysI, BM082_RS14200, BM082_RS11685, BM082_RS03670, hemH, WP_074925251.1, hemL, relA, spoT, gshA, WP_074927930.1, hemA, gltX, gorA, WP_074924806.1, gshB, folE, ppx, gppA, BM082_RS10645, ubiA, cyoE, thiM, hemC, cysZ, thiD, folK, iscU, BM082_RS19250, cyaY, iscA, BM082_RS07780, BM082_RS15335, idi, lipB, lipA, ispG, fldA, fldB, ispF, ispD, moaD, panB, moaB, moaE, moeB, ligA, nudC, nadK, nadE, BM082_RS02965, pncB, BM082_RS10655, queD, BM082_RS24165, nadC, BM082_RS20105, ispB, BM082_RS15770, serC, ubiD, ubiB, menD, panC, pdxH, BM082_RS04550, pdxA, pdxJ, BM082_RS07490, aceK, coaA, hemB, WP_017016765.1, hemG, prmC, BM082_RS23570, coaD, nadA, ribH, BM082_RS04445, BM082_RS11625, BM082_RS02690, BM082_RS22035, BM082_RS22045, BM082_RS00300, fghA, menH, cysG, WP_074926406.1, menC, thiL, BM082_RS11565, thiI, BM082_RS13185, BM082_RS13195, thiH, thiS, WP_074927094.1, thiE, BM082_RS21300, BM082_RS13295, BM082_RS13300, hemE

Subsystem: Cofactor and Prosthetic Group Biosynthesis